D-alanine biosynthesis in Dissulfuribacter thermophilus

Class: Amino-acid biosynthesis. Proteins placed by automatic annotation (unreviewed entries).

Sub-pathway: D-alanine from L-alanine
Step 1 of 1: alanine racemase (EC 5.1.1.1). Genes: DBT_1193 (A0A1B9F6A3)
  L-alanine = D-alanine [RHEA:20249]
